Organism: Rhizoctonia solani 123E. Proteins placed by automatic annotation (unreviewed entries).

Member: 2-(3-amino-3-carboxypropyl)histidine synthase (EC 2.5.1.108). Genes: V565_004490 (A0A074T0E1)
  L-histidyl-[translation elongation factor 2] + S-adenosyl-L-methionine = 2-[(3S)-amino-3-carboxypropyl]-L-histidyl-[translation elongation factor 2] + S-methyl-5'-thioadenosine + H(+) [RHEA:36783]
Member: diphthine methyl ester synthase (EC 2.1.1.314). Genes: V565_002310 (A0A074T0P8)
  2-[(3S)-amino-3-carboxypropyl]-L-histidyl-[translation elongation factor 2] + 4 S-adenosyl-L-methionine = diphthine methyl ester-[translation elongation factor 2] + 4 S-adenosyl-L-homocysteine + 3 H(+) [RHEA:42652]
Member. Genes: V565_124840 (A0A074SEI0)
  2 [3Fe-4S](0)-[protein] + 2 Fe(2+)-[Dph3] + NADH = 2 [4Fe-4S](1+)-[protein] + 2 [Dph3] + NAD(+) + H(+) [RHEA:71239]
  [3Fe-4S](1+)-[protein] + Fe(2+)-[Dph3] = [3Fe-4S](0)-[protein] + Fe(3+)-[Dph3] [RHEA:71235]
Other members. Genes: V565_015720 (A0A074SAC0), V565_020190 (A0A074SBE2)

Pathway: peptidyl-diphthamide biosynthesis (protein modification) in Rhizoctonia solani 123E.
